L-lysine biosynthesis via DAP pathway in Streptococcus pantholopis

Class: Amino-acid biosynthesis. Proteins placed by automatic annotation (unreviewed entries).

Sub-pathway: (S)-tetrahydrodipicolinate from L-aspartate
Step 1 of 4: aspartate kinase (EC 2.7.2.4). Genes: A0O21_07510 (A0A172Q8Q1)
  L-aspartate + ATP = 4-phospho-L-aspartate + ADP [RHEA:23776]
Step 2 of 4: aspartate-semialdehyde dehydrogenase (EC 1.2.1.11). Genes: asd (A0O21_04465, A0A172Q760)
  L-aspartate 4-semialdehyde + phosphate + NADP(+) = 4-phospho-L-aspartate + NADPH + H(+) [RHEA:24284]
Step 3 of 4: 4-hydroxy-tetrahydrodipicolinate synthase (EC 4.3.3.7). Genes: dapA (A0O21_02805, A0A172Q6D9), dapA (A0O21_04470, A0A172Q795), A0O21_08200 (A0A172Q904)
  L-aspartate 4-semialdehyde + pyruvate = (2S,4S)-4-hydroxy-2,3,4,5-tetrahydrodipicolinate + H2O + H(+) [RHEA:34171]
Step 4 of 4: 4-hydroxy-tetrahydrodipicolinate reductase (EC 1.17.1.8). Genes: dapB (A0O21_03635, A0A172Q6W1)
  (S)-2,3,4,5-tetrahydrodipicolinate + NADP(+) + H2O = (2S,4S)-4-hydroxy-2,3,4,5-tetrahydrodipicolinate + NADPH + H(+) [RHEA:35331]
  (S)-2,3,4,5-tetrahydrodipicolinate + NAD(+) + H2O = (2S,4S)-4-hydroxy-2,3,4,5-tetrahydrodipicolinate + NADH + H(+) [RHEA:35323]

Sub-pathway: LL-2,6-diaminopimelate from (S)-tetrahydrodipicolinate (acetylase route)
Step 1 of 3: tetrahydrodipicolinate N-acetyltransferase (EC 2.3.1.89). Genes: dapH (A0O21_08790, A0A172Q9G5)
  (S)-2,3,4,5-tetrahydrodipicolinate + acetyl-CoA + H2O = L-2-acetamido-6-oxoheptanedioate + CoA [RHEA:13085]
Step 3 of 3: N-acetyldiaminopimelate deacetylase (EC 3.5.1.47). Genes: A0O21_08785 (A0A172Q9C6)
  N-acetyl-(2S,6S)-2,6-diaminopimelate + H2O = (2S,6S)-2,6-diaminopimelate + acetate [RHEA:20405]
